MapMan bin: Amino acid metabolism > degradation > proline
Species: Allium sativum
Database: MapMan bin assignment (PLAZA 5.0)
Identifier: 4.2.3
Parent bin: Amino acid metabolism > degradation
Child terms with annotated genes: Amino acid metabolism > degradation > proline > proline dehydrogenase (2)

Amino acid metabolism > degradation > proline > proline dehydrogenase (2):
Asa1G03402, Asa7G06447
